Organism: Neokomagataea tanensis. Proteins placed by automatic annotation (unreviewed entries).

Sub-pathway: (S)-tetrahydrodipicolinate from L-aspartate
Step 1 of 4: aspartate kinase (EC 2.7.2.4). Genes: D5366_00200 (A0A4Y6V5J7)
  L-aspartate + ATP = 4-phospho-L-aspartate + ADP [RHEA:23776]
Step 2 of 4: aspartate-semialdehyde dehydrogenase (EC 1.2.1.11). Genes: asd (D5366_03980, A0A4Y6V7M4)
  L-aspartate 4-semialdehyde + phosphate + NADP(+) = 4-phospho-L-aspartate + NADPH + H(+) [RHEA:24284]
Step 3 of 4: 4-hydroxy-tetrahydrodipicolinate synthase (EC 4.3.3.7). Genes: dapA (D5366_00320, A0A4Y6V6E0)
  L-aspartate 4-semialdehyde + pyruvate = (2S,4S)-4-hydroxy-2,3,4,5-tetrahydrodipicolinate + H2O + H(+) [RHEA:34171]
Step 4 of 4: 4-hydroxy-tetrahydrodipicolinate reductase (EC 1.17.1.8). Genes: dapB (D5366_04695, A0A4Y6V7I0)
  (S)-2,3,4,5-tetrahydrodipicolinate + NADP(+) + H2O = (2S,4S)-4-hydroxy-2,3,4,5-tetrahydrodipicolinate + NADPH + H(+) [RHEA:35331]
  (S)-2,3,4,5-tetrahydrodipicolinate + NAD(+) + H2O = (2S,4S)-4-hydroxy-2,3,4,5-tetrahydrodipicolinate + NADH + H(+) [RHEA:35323]

Sub-pathway: L-lysine from DL-2,6-diaminopimelate
Step 1 of 1: diaminopimelate decarboxylase (EC 4.1.1.20). Genes: lysA (D5366_06800, A0A4Y6V4W1)
  meso-2,6-diaminopimelate + H(+) = L-lysine + CO2 [RHEA:15101]

Sub-pathway: LL-2,6-diaminopimelate from (S)-tetrahydrodipicolinate (succinylase route)
Step 1 of 3: 2,3,4,5-tetrahydropyridine-2,6-dicarboxylate N-succinyltransferase (EC 2.3.1.117). Genes: dapD (D5366_05990, A0A4Y6VBP7)
  (S)-2,3,4,5-tetrahydrodipicolinate + succinyl-CoA + H2O = (S)-2-succinylamino-6-oxoheptanedioate + CoA [RHEA:17325]
Step 3 of 3: succinyl-diaminopimelate desuccinylase (EC 3.5.1.18). Genes: dapE (D5366_05995, A0A4Y6VAC2)
  N-succinyl-(2S,6S)-2,6-diaminopimelate + H2O = (2S,6S)-2,6-diaminopimelate + succinate [RHEA:22608]

Pathway: L-lysine biosynthesis via DAP pathway (amino-acid biosynthesis) in Neokomagataea tanensis.
